Organism: Allium sativum
Source: MapMan bin assignment (PLAZA 5.0)

Genes assigned to this bin (2):
- Asa5G02157
- Asa5G02158

MapMan bin: Carbohydrate metabolism > oligosaccharide metabolism > galactinol-sucrose galactosyltransferase
Identifier: 3.4.5
Parent bin: Carbohydrate metabolism > oligosaccharide metabolism
